Tetrahydrofolate biosynthesis in Kangiella profundi

Class: Cofactor biosynthesis. Proteins placed by automatic annotation (unreviewed entries).

Sub-pathway: 2-amino-4-hydroxy-6-hydroxymethyl-7,8-dihydropteridine diphosphate from 7,8-dihydroneopterin triphosphate
Step 3 of 4: dihydroneopterin aldolase (EC 4.1.2.25); 7,8-dihydroneopterin epimerase (EC 5.1.99.8). Genes: folB (CW740_10155, A0A2K9AT32)
  7,8-dihydroneopterin = 6-hydroxymethyl-7,8-dihydropterin + glycolaldehyde [RHEA:10540]
  7,8-dihydroneopterin = 7,8-dihydromonapterin [RHEA:45328]

Sub-pathway: 7,8-dihydrofolate from 2-amino-4-hydroxy-6-hydroxymethyl-7,8-dihydropteridine diphosphate and 4-aminobenzoate
Step 1 of 2: dihydropteroate synthase (EC 2.5.1.15). Genes: folP (CW740_11070, A0A2K9AEB2)
  (7,8-dihydropterin-6-yl)methyl diphosphate + 4-aminobenzoate = 7,8-dihydropteroate + diphosphate [RHEA:19949]
Step 2 of 2: tetrahydrofolate synthase (EC 6.3.2.17); dihydrofolate synthase (EC 6.3.2.12). Genes: CW740_06955 (A0A2K9AYQ2)
  (6S)-5,6,7,8-tetrahydrofolyl-(gamma-L-Glu)(n) + L-glutamate + ATP = (6S)-5,6,7,8-tetrahydrofolyl-(gamma-L-Glu)(n+1) + ADP + phosphate + H(+) [RHEA:10580]
  7,8-dihydropteroate + L-glutamate + ATP = 7,8-dihydrofolate + ADP + phosphate + H(+) [RHEA:23584]
  10-formyltetrahydrofolyl-(gamma-L-Glu)(n) + L-glutamate + ATP = 10-formyltetrahydrofolyl-(gamma-L-Glu)(n+1) + ADP + phosphate + H(+) [RHEA:51904]
  (6R)-5,10-methylenetetrahydrofolyl-(gamma-L-Glu)(n) + L-glutamate + ATP = (6R)-5,10-methylenetetrahydrofolyl-(gamma-L-Glu)(n+1) + ADP + phosphate + H(+) [RHEA:51912]

Sub-pathway: 5,6,7,8-tetrahydrofolate from 7,8-dihydrofolate
Step 1 of 1: dihydrofolate reductase (EC 1.5.1.3). Genes: CW740_11450 (A0A2K9B139)
  (6S)-5,6,7,8-tetrahydrofolate + NADP(+) = 7,8-dihydrofolate + NADPH + H(+) [RHEA:15009]

Not placed at a step:
Other members. Genes: folK (CW740_01505, A0A2K9A285), folK (CW740_10150, A0A2K9APN1)
